S-adenosyl-L-methionine biosynthesis in Prosthecobacter vanneervenii

Class: Amino-acid biosynthesis. Proteins placed by automatic annotation (unreviewed entries).

Sub-pathway: S-adenosyl-L-methionine from L-methionine
Step 1 of 1: methionine adenosyltransferase (EC 2.5.1.6). Genes: metK (HNQ65_005319, A0A7W8DN40)
  L-methionine + ATP + H2O = S-adenosyl-L-methionine + phosphate + diphosphate [RHEA:21080]
